MapMan bin: Solute transport > carrier-mediated transport > potassium/sodium cation transporter *(HKT1)
Species: Solanum tuberosum
Database: MapMan bin assignment (Mercator4 v7, UniTato)
Identifier: 24.2.19
Parent bin: Solute transport > carrier-mediated transport

Genes assigned to this bin (2):
- Soltu.DM.07G005700
- Sotub07g011410
